Pyrimidine metabolism in Flavobacterium fontis DSM 25660
Subsystem of EMBL GEMs Flavobacterium fontis DSM 25660, a genome-scale metabolic model of Flavobacterium fontis DSM 25660. It holds 4 reactions and 3 genes.
The model file names no subsystems; reactions are grouped by the subsystem or pathway that their identifiers have in BiGG, VMH, KEGG or MetaCyc, so a group may be only a fragment of its pathway.

- DCMP + H+ + H2O ⇌ DUMP + Ammonium in the cytosol. DCMP deaminase (EC 3.5.4.12), encoded by WP_073362075.1.
- Cytidine + ITP → CMP + H+ + IDP in the cytosol. ITP:cytidine 5'-phosphotransferase (EC 2.7.1.48), encoded by WP_073363693.1.
- H+ + IDP + Phosphoenolpyruvate → ITP + Pyruvate in the cytosol. Pyruvate kinase(5) (EC 2.7.1.40), encoded by WP_073361808.1.
- ITP + Uridine → H+ + IDP + UMP in the cytosol. Uridine kinase (ITP:Uridine) (EC 2.7.1.48), encoded by WP_073363693.1.